# Experimental Autoimmune Orchitis

Organism: Mus musculus
Source: Rat Genome Database disease ontology annotations
Evidence codes: ISO sequence orthology

Genes annotated directly (4):
- Hspd1 (heat shock protein 1 (chaperonin)): ISO PMID:16092147
- Ccl2 (C-C motif chemokine ligand 2): ISO PMID:14638441
- Inha (inhibin alpha): ISO PMID:11431143
- Hnrnph1 (heterogeneous nuclear ribonucleoprotein H1): ISO PMID:16092147

Identifier: DOID:9001205
Synonyms: autoimmune aspermatogenic orchitis; EAO
Parent terms: is a orchitis; is a Animal Disease Models
